One subsystem of 701042.4 (emmamglass/ProbioticsAndWomensHealth), a genome-scale metabolic model of Mycobacterium marseillense: 3 reactions and 1 gene.
The model file names no subsystems; reactions are grouped by the subsystem or pathway that their identifiers have in BiGG, VMH, KEGG or MetaCyc, so a group may be only a fragment of its pathway.
Identifiers like blag:BLTE_02000 are KEGG genes, often of other species, which seem to stand in for this genome's matching genes.

1. RXN-7658, EC 1.3.1.-
   NADPH + H+ + Geranylgeranyl diphosphate ⇌ Dihydrogeranylgeranyl diphosphate + NADP  (cytosol)
   Genes: blag:BLTE_02000

2. RXN-7659, EC 1.3.1.-
   NADPH + H+ + Dihydrogeranylgeranyl diphosphate ⇌ NADP + Tetrahydrogeranylgeranyl diphosphate  (cytosol)
   Genes: blag:BLTE_02000

3. RXN-7660, EC 1.3.1.-
   Tetrahydrogeranylgeranyl diphosphate + NADPH + H+ ⇌ NADP + Phytyl diphosphate  (cytosol)
   Genes: blag:BLTE_02000

Subsystem: phytyl diphosphate biosynthesis